Pathway: Butanoate metabolism - Cupriavidus cauae
KEGG pathway ccax00650
Organism: Cupriavidus cauae (Prokaryotes > Bacteria > Betaproteobacteria > Cupriavidus)
Genes are placed on KEGG's reference pathway by orthology. The organism may not use every step.
Class: Metabolism > Carbohydrate metabolism

GABA (gamma-Aminobutyrate) shunt (module M00027, partly present)
(1) L-Glutamate => 4-Aminobutanoate. Reaction R00261. No gene is listed for this step.
(2) 4-Aminobutanoate <=> Succinate semialdehyde. 4-Aminobutanoate + 2-Oxoglutarate <=> Succinate semialdehyde + L-Glutamate (R01648, EC 2.6.1.19). Catalysed by 4-aminobutyrate aminotransferase: KZ686_18480.
(3) Succinate semialdehyde => Succinate. Succinate semialdehyde + NAD+ + H2O <=> Succinate + NADH + H+ (R00713, EC 1.2.1.16). Catalysed by succinate-semialdehyde dehydrogenase / glutarate-semialdehyde dehydrogenase: KZ686_07020, KZ686_12175, KZ686_16380, gabD (KZ686_18475), KZ686_20905. Alternatively: Succinate semialdehyde + NADP+ + H2O <=> Succinate + NADPH + H+ (R00714, EC 1.2.1.16, 1.2.1.79). Catalysed by succinate-semialdehyde dehydrogenase / glutarate-semialdehyde dehydrogenase: KZ686_07020, KZ686_12175, KZ686_16380, gabD, KZ686_20905.

Ketone body biosynthesis, acetyl-CoA => acetoacetate/3-hydroxybutyrate/acetone (module M00088, partly present)
(1) Acetyl-CoA <=> Acetoacetyl-CoA. 2 Acetyl-CoA <=> CoA + Acetoacetyl-CoA (R00238, EC 2.3.1.16, 2.3.1.9). Catalysed by acetyl-CoA C-acetyltransferase: KZ686_04350, KZ686_10380, KZ686_10400, KZ686_10935.
(2) Acetoacetyl-CoA + Acetyl-CoA => (S)-3-Hydroxy-3-methylglutaryl-CoA. Reaction R01978. No gene is listed for this step.
(3) (S)-3-Hydroxy-3-methylglutaryl-CoA => Acetoacetate + Acetyl-CoA. (S)-3-Hydroxy-3-methylglutaryl-CoA <=> Acetyl-CoA + Acetoacetate (R01360, EC 4.1.3.4). Catalysed by hydroxymethylglutaryl-CoA lyase: KZ686_04430, KZ686_13265, KZ686_23530, KZ686_23955.
(4) Acetoacetate <=> (R)-3-Hydroxybutanoate. (R)-3-Hydroxybutanoate + NAD+ <=> Acetoacetate + NADH + H+ (R01361, EC 1.1.1.30). Catalysed by 3-hydroxybutyrate dehydrogenase: KZ686_09535.
(5) From the product of step 3: Acetoacetate => Acetone. Reaction R01366. No gene is listed for this step.

Further reactions
- Acetoacetate <=> Acetoacetyl-CoA. Succinyl-CoA + Acetoacetate <=> Succinate + Acetoacetyl-CoA (R00410, EC 2.8.3.5). Catalysed by 3-oxoacid CoA-transferase subunit A: KZ686_09515; 3-oxoacid CoA-transferase subunit B: KZ686_09520.
- Acetoacetate => Acetoacetyl-CoA. ATP + Acetoacetate + CoA <=> AMP + Diphosphate + Acetoacetyl-CoA (R01357, EC 6.2.1.16). Catalysed by acetoacetyl-CoA synthetase: KZ686_07015.
- Propan-2-ol <=> Acetone. Propan-2-ol + NAD+ <=> Acetone + NADH + H+ (R10703, EC 1.1.1.-). Catalysed by alcohol dehydrogenase: KZ686_11635, KZ686_10060.
- Succinate <=> Fumarate. Quinone + Succinate <=> Hydroquinone + Fumarate (R02164, EC 1.3.5.1). Catalysed by succinate dehydrogenase flavoprotein subunit: sdhA (KZ686_14265); succinate dehydrogenase iron-sulfur subunit: KZ686_14260; succinate dehydrogenase cytochrome b subunit: sdhC (KZ686_14275); succinate dehydrogenase membrane anchor subunit: sdhD (KZ686_14270); succinate dehydrogenase flavoprotein subunit: KZ686_24275; succinate dehydrogenase iron-sulfur subunit: KZ686_24260; succinate dehydrogenase subunit C: KZ686_24265; succinate dehydrogenase subunit D: KZ686_24270.
- (R)-Malate <=> Pyruvate. (R)-Malate + NAD+ <=> Pyruvate + CO2 + NADH + H+ (R00215, EC 1.1.1.83). Catalysed by tartrate dehydrogenase/decarboxylase / D-malate dehydrogenase: KZ686_06190.
- Pyruvate => (S)-2-Acetolactate. (S)-2-Acetolactate + CO2 <=> 2 Pyruvate (R00226, EC 2.2.1.6). Catalysed by acetolactate synthase I/II/III large subunit: KZ686_08530, KZ686_16625, KZ686_18465, KZ686_19470; acetolactate synthase I/III small subunit: ilvN (KZ686_08535).
- Butanal => Butanoyl-CoA. Butanal + CoA + NAD+ <=> Butanoyl-CoA + NADH + H+ (R01172, EC 1.2.1.10, 1.2.1.87). Catalysed by acetaldehyde/propanal dehydrogenase: KZ686_10000.
- Butanoyl-CoA => Crotonoyl-CoA. Butanoyl-CoA + FAD <=> FADH2 + Crotonoyl-CoA (R01175, EC 1.3.8.1). Catalysed by butyryl-CoA dehydrogenase: KZ686_04360.
- Crotonoyl-CoA <=> (S)-3-Hydroxybutanoyl-CoA. (S)-3-Hydroxybutanoyl-CoA <=> Crotonoyl-CoA + H2O (R03026, EC 4.2.1.17). Catalysed by enoyl-CoA hydratase: KZ686_01520.
- (S)-3-Hydroxybutanoyl-CoA <=> Acetoacetyl-CoA. (S)-3-Hydroxybutanoyl-CoA + NAD+ <=> Acetoacetyl-CoA + NADH + H+ (R01975, EC 1.1.1.35). Catalysed by 3-hydroxyacyl-CoA dehydrogenase: KZ686_06105, KZ686_10925, KZ686_18070.
- (S)-3-Hydroxybutanoyl-CoA <=> Acetoacetyl-CoA. (S)-3-Hydroxybutanoyl-CoA + NADP+ <=> Acetoacetyl-CoA + NADPH + H+ (R01976, EC 1.1.1.157). Catalysed by 3-hydroxybutyryl-CoA dehydrogenase: KZ686_05095, KZ686_08845.
- (R)-3-Hydroxybutanoyl-CoA <=> Acetoacetyl-CoA. (R)-3-Hydroxybutanoyl-CoA + NADP+ <=> Acetoacetyl-CoA + NADPH + H+ (R01977, EC 1.1.1.36). Catalysed by acetoacetyl-CoA reductase: phbB (KZ686_09930), KZ686_10385.
- (R)-3-Hydroxybutanoyl-CoA <=> Poly-beta-hydroxybutyrate. n (R)-3-Hydroxybutanoyl-CoA <=> Poly-beta-hydroxybutyrate + n CoA (R04254, EC 2.3.1.304). Catalysed by poly[(R)-3-hydroxyalkanoate] polymerase subunit PhaC: phaC (KZ686_10375).
- Poly-beta-hydroxybutyrate <=> (R)-3-((R)-3-Hydroxybutanoyloxy)butanoate. Poly-beta-hydroxybutyrate + H2O <=> Poly[(R)-3-hydroxybutanoate]x + (R)-3-((R)-3-Hydroxybutanoyloxy)butanoate (R05118, EC 3.1.1.75). Catalysed by poly(3-hydroxybutyrate) depolymerase: phaZ (KZ686_07890), phaZ (KZ686_09045), KZ686_19560.
- (R)-3-((R)-3-Hydroxybutanoyloxy)butanoate <=> (R)-3-Hydroxybutanoate. (R)-3-((R)-3-Hydroxybutanoyloxy)butanoate + H2O <=> 2 (R)-3-Hydroxybutanoate (R00048, EC 3.1.1.22). Catalysed by hydroxybutyrate-dimer hydrolase: KZ686_12605.
- 4-Hydroxybutanoic acid <=> Succinate semialdehyde. 4-Hydroxybutanoic acid + NAD+ <=> Succinate semialdehyde + NADH + H+ (R01644, EC 1.1.1.61). Catalysed by 4-hydroxybutyrate dehydrogenase: KZ686_10990.
- Maleic acid <=> Fumarate (R01087, EC 5.2.1.1). Catalysed by maleate isomerase: KZ686_20185.
